# Ribosome - Niastella koreensis
KEGG pathway nko03010
Organism: Niastella koreensis (Prokaryotes > Bacteria > Bacteroidota > Niastella)
Projected from a reference pathway through KEGG orthologs, so not all of it need apply to this organism.
Class: Genetic Information Processing > Translation

## Genes
- Niako_R0011: 16S ribosomal RNA [K01977]
- Niako_R0050: 16S ribosomal RNA [K01977]
- Niako_R0056: 16S ribosomal RNA [K01977]
- Niako_R0014: 23S ribosomal RNA [K01980]
- Niako_R0049: 23S ribosomal RNA [K01980]
- Niako_R0053: 23S ribosomal RNA [K01980]
- Niako_R0015: 5S ribosomal RNA [K01985]
- Niako_R0048: 5S ribosomal RNA [K01985]
- Niako_R0052: 5S ribosomal RNA [K01985]
- Niako_4659: RNA binding S1 domain protein [K02945]
- Niako_6031: ribosomal protein S2 [K02967]
- Niako_4677: SSU ribosomal protein S3P [K02982]
- Niako_4457: SSU ribosomal protein S4P [K02986]
- Niako_4666: ribosomal protein S5 [K02988]
- Niako_5125: 30S ribosomal protein S6 [K02990]
- Niako_4694: SSU ribosomal protein S7P [K02992]
- Niako_4669: SSU ribosomal protein S8P [K02994]
- Niako_6032: SSU ribosomal protein S9P [K02996]
- Niako_4684: SSU ribosomal protein S10P [K02946]
- Niako_4458: SSU ribosomal protein S11P [K02948]
- Niako_4695: SSU ribosomal protein S12P [K02950]
- Niako_4459: 30S ribosomal protein S13 [K02952]
- Niako_4670: 30S ribosomal protein S14 [K02954]
- Niako_2636: SSU ribosomal protein S15P [K02956]
- Niako_7035: 30S ribosomal protein S16 [K02959]
- Niako_4674: SSU ribosomal protein S17P [K02961]
- Niako_5126: 30S ribosomal protein S18 [K02963]
- Niako_4679: ribosomal protein S19 [K02965]
- Niako_5040: SSU ribosomal protein S20P [K02968]
- Niako_4946: SSU ribosomal protein S21P [K02970]
- Niako_6025: hypothetical protein [K19033]
- Niako_4938: ribosomal protein L1 [K02863]
- Niako_4680: LSU ribosomal protein L2P [K02886]
- Niako_4683: LSU ribosomal protein L3P [K02906]
- Niako_4682: ribosomal protein L4/L1e [K02926]
- Niako_4671: LSU ribosomal protein L5P [K02931]
- Niako_4668: LSU ribosomal protein L6P [K02933]
- Niako_5127: LSU ribosomal protein L9P [K02939]
- Niako_4937: LSU ribosomal protein L10P [K02864]
- Niako_4939: LSU ribosomal protein L11P [K02867]
- Niako_4936: LSU ribosomal protein L12P [K02935]
- Niako_6033: LSU ribosomal protein L13P [K02871]
- Niako_4673: LSU ribosomal protein L14P [K02874]
- Niako_4664: LSU ribosomal protein L15P [K02876]
- Niako_4676: LSU ribosomal protein L16P [K02878]
- Niako_4455: LSU ribosomal protein L17P [K02879]
- Niako_4667: LSU ribosomal protein L18P [K02881]
- Niako_5597: 50S ribosomal protein L19 [K02884]
- Niako_2181: LSU ribosomal protein L20P [K02887]
- Niako_0576: 50S ribosomal protein L21 [K02888]
- Niako_4678: LSU ribosomal protein L22P [K02890]
- Niako_4681: LSU ribosomal protein L23P [K02892]
- Niako_4672: ribosomal protein L24 [K02895]
- Niako_0180: LSU ribosomal protein L25P [K02897]
- Niako_0575: LSU ribosomal protein L27P [K02899]
- Niako_2582: LSU ribosomal protein L28P [K02902]
- Niako_4675: LSU ribosomal protein L29P [K02904]
- Niako_4665: LSU ribosomal protein L30P [K02907]
- Niako_2170: 50S ribosomal protein L31 type B [K02909]
- Niako_4344: LSU ribosomal protein L32P [K02911]
- Niako_2581: LSU ribosomal protein L33P [K02913]
- Niako_6598: LSU ribosomal protein L34P [K02914]
- Niako_2182: LSU ribosomal protein L35P [K02916]
- Niako_4460: LSU ribosomal protein L36P [K02919]
